A KEGG organism pathway
Organism: Kosakonia sacchari (Prokaryotes > Bacteria > Enterobacteria > Kosakonia)
The steps and any description are KEGG's general ones. This genome's genes are matched to them by orthology.

## Reactions
* 1-Hydroxymethylnaphthalene => 1-Naphthaldehyde. 1-Hydroxymethylnaphthalene + NAD+ <=> 1-Naphthaldehyde + NADH + H+ (R06917, EC 1.1.1.1). Catalysed by alcohol dehydrogenase: C813_15035; S-(hydroxymethyl)glutathione dehydrogenase / alcohol dehydrogenase: C813_02900; acetaldehyde dehydrogenase / alcohol dehydrogenase: C813_02295; alcohol dehydrogenase, propanol-preferring: C813_01690, C813_03430.
* (2-Naphthyl)methanol => 2-Naphthaldehyde. (2-Naphthyl)methanol + NAD+ <=> 2-Naphthaldehyde + NADH + H+ (R06927, EC 1.1.1.1). Catalysed by alcohol dehydrogenase: C813_15035; S-(hydroxymethyl)glutathione dehydrogenase / alcohol dehydrogenase: C813_02900; acetaldehyde dehydrogenase / alcohol dehydrogenase: C813_02295; alcohol dehydrogenase, propanol-preferring: C813_01690, C813_03430.

The pathway described above: Naphthalene degradation - Kosakonia sacchari
KEGG pathway ksa00626
Class: Metabolism > Xenobiotics biodegradation and metabolism
